Sulfur relay system - Serinicoccus hydrothermalis
KEGG pathway serj04122
Organism: Serinicoccus hydrothermalis (Prokaryotes > Bacteria > Actinomycetota > Serinicoccus)
Genes are placed on KEGG's reference pathway by orthology. The organism may not use every step.
Class: Genetic Information Processing > Folding, sorting and degradation

Interactions and regulation (reference wiring, genes placed by orthology):
  SGUI_1213 [iscS] activates SGUI_0090 [TST]/SGUI_0417 [TST].
  SGUI_2248 [moaD] binds SGUI_2245 [moeZR].
  SGUI_2248 [moaD] activates SGUI_3029 [MOCS2B].
  SGUI_1213 [iscS] activates SGUI_2245 [moeZR].

Genes:
  SGUI_1213: Cysteine desulfurase [K04487; EC 2.8.1.7]
  SGUI_0090: Thiosulfate sulfurtransferase, rhodanese [K01011; EC 2.8.1.1, 2.8.1.2]
  SGUI_0417: Thiosulfate sulfurtransferase, rhodanese [K01011; EC 2.8.1.1, 2.8.1.2]
  SGUI_1212: tRNA-specific 2-thiouridylase MnmA [K00566; EC 2.8.1.13]
  SGUI_3029: Molybdenum cofactor biosynthesis protein MoaE [K03635; EC 2.8.1.12]
  SGUI_2252: Molybdenum cofactor biosynthesis protein MoaA [K03639; EC 4.1.99.22]
  SGUI_2248: Molybdenum cofactor biosynthesis protein MoaD [K03636]
  SGUI_2245: Sulfur carrier protein adenylyltransferase ThiF [K21147; EC 2.7.7.80, 2.7.7.-, 2.8.1.11, 2.8.1.-]
  SGUI_1377: Molybdenum cofactor biosynthesis protein MoaC [K03637; EC 4.6.1.17]
